DTDP-L-rhamnose biosynthesis in Sphingobacterium detergens

Class: Carbohydrate biosynthesis. Proteins placed by automatic annotation (unreviewed entries).

Member: dTDP-4-dehydrorhamnose 3,5-epimerase (EC 5.1.3.13). Genes: DFQ12_4394 (A0A420ALI6)
  dTDP-4-dehydro-6-deoxy-alpha-D-glucose = dTDP-4-dehydro-beta-L-rhamnose [RHEA:16969]
Member: dTDP-4-dehydrorhamnose reductase (EC 1.1.1.133). Genes: DFQ12_4949 (A0A420AJ88), DFQ12_4393 (A0A420ALI9)
  dTDP-beta-L-rhamnose + NADP(+) = dTDP-4-dehydro-beta-L-rhamnose + NADPH + H(+) [RHEA:21796]
